Phospholipid metabolism in Illadopsis cleaveri

Class: Lipid metabolism. Proteins placed by automatic annotation (unreviewed entries).

Member: phosphatidate phosphatase (EC 3.1.3.4); diacylglycerol diphosphate phosphatase (EC 3.6.1.75); 2-lysophosphatidate phosphatase (EC 3.1.3.106). Genes: Plpp1 (ILLCLE_R09600, A0A7L1CM60)
  a 1,2-diacyl-sn-glycero-3-phosphate + H2O = a 1,2-diacyl-sn-glycerol + phosphate [RHEA:27429]
  1,2-dihexadecanoyl-sn-glycero-3-phosphate + H2O = 1,2-dihexadecanoyl-sn-glycerol + phosphate [RHEA:43236]
  a monoacyl-sn-glycero-3-phosphate + H2O = a monoacylglycerol + phosphate [RHEA:46736]
  1,2-di-(9Z-octadecenoyl)-sn-glycero-3-phosphate + H2O = 1,2-di-(9Z-octadecenoyl)-sn-glycerol + phosphate [RHEA:43244]
  sphing-4-enine 1-phosphate + H2O = sphing-4-enine + phosphate [RHEA:27518]
  an N-acylsphing-4-enine 1-phosphate + H2O = an N-acylsphing-4-enine + phosphate [RHEA:33743]
  N-(9Z-octadecenoyl)-ethanolamine phosphate + H2O = N-(9Z-octadecenoyl) ethanolamine + phosphate [RHEA:62160]
  N-(octanoyl)-sphing-4-enine-1-phosphate + H2O = N-octanoylsphing-4-enine + phosphate [RHEA:62040]
  (9Z)-octadecenoyl-sn-glycero-3-phosphate + H2O = (9Z-octadecenoyl)-glycerol + phosphate [RHEA:50884]
  1-(9Z-octadecenoyl)-sn-glycero-3-phosphate + H2O = 1-(9Z-octadecenoyl)-sn-glycerol + phosphate [RHEA:39835]
  a 1,2-diacyl-sn-glycerol 3-diphosphate + H2O = a 1,2-diacyl-sn-glycero-3-phosphate + phosphate + H(+) [RHEA:27449]
  a 1-acyl-sn-glycero-3-phosphate + H2O = a 1-acyl-sn-glycerol + phosphate [RHEA:33155]
  1-hexadecanoyl-2-(9Z-octadecenoyl)-sn-glycero-3-phosphate + H2O = 1-hexadecanoyl-2-(9Z-octadecenoyl)-sn-glycerol + phosphate [RHEA:41255]
Other members. Genes: Lpcat1 (ILLCLE_R03628, A0A7L1BSX7), Plpp5 (ILLCLE_R10338, A0A7L1CG57), Plpp4 (ILLCLE_R05322, A0A7L1CIE4)
